Organism: Oxynema aestuarii AP17. Proteins placed by automatic annotation (unreviewed entries).

Member: o-succinylbenzoate synthase (EC 4.2.1.113). Genes: menC (HCG48_16745, A0A6H1U0V7)
  (1R,6R)-6-hydroxy-2-succinyl-cyclohexa-2,4-diene-1-carboxylate = 2-succinylbenzoate + H2O [RHEA:10196]
Member: 2-succinyl-5-enolpyruvyl-6-hydroxy-3-cyclohexene-1-carboxylic-acid synthase (EC 2.2.1.9). Genes: menD (HCG48_16770, A0A6H1TZM2)
  isochorismate + 2-oxoglutarate + H(+) = 5-enolpyruvoyl-6-hydroxy-2-succinyl-cyclohex-3-ene-1-carboxylate + CO2 [RHEA:25593]
Member: 2-succinyl-6-hydroxy-2,4-cyclohexadiene-1-carboxylate synthase (EC 4.2.99.20). Genes: menH (HCG48_16750, A0A6H1U4M8)
  5-enolpyruvoyl-6-hydroxy-2-succinyl-cyclohex-3-ene-1-carboxylate = (1R,6R)-6-hydroxy-2-succinyl-cyclohexa-2,4-diene-1-carboxylate + pyruvate [RHEA:25597]
Member: 1,4-dihydroxy-2-naphthoyl-CoA hydrolase (EC 3.1.2.28). Genes: HCG48_16730 (A0A6H1TZL0)
  1,4-dihydroxy-2-naphthoyl-CoA + H2O = 1,4-dihydroxy-2-naphthoate + CoA + H(+) [RHEA:26309]
Member: 1,4-dihydroxy-2-naphthoyl-CoA synthase (EC 4.1.3.36). Genes: menB (HCG48_09225, A0A6H1TVY9)
  2-succinylbenzoyl-CoA + H(+) = 1,4-dihydroxy-2-naphthoyl-CoA + H2O [RHEA:26562]
Member: demethylphylloquinol methyltransferase (EC 2.1.1.329). Genes: ubiE (HCG48_04760, A0A6H1U621)
  demethylphylloquinol + S-adenosyl-L-methionine = phylloquinol + S-adenosyl-L-homocysteine + H(+) [RHEA:40551]
Member: 2-carboxy-1,4-naphthoquinone phytyltransferase (EC 2.5.1.130). Genes: menA (HCG48_16755, A0A6H1TZI8)
  2-carboxy-1,4-naphthoquinone + phytyl diphosphate + H(+) = demethylphylloquinone + CO2 + diphosphate [RHEA:47740]

Pathway: phylloquinone biosynthesis (cofactor biosynthesis) in Oxynema aestuarii AP17.
